AGORA2 Paeniclostridium sordellii JGS444: Cholesterol metabolism
Organism: Paeniclostridium sordellii JGS444
4 reactions and 5 genes.
Reactions are grouped by the subsystem they have in other AGORA2 strains.

1. Dimethylallyltranstransferase (DMATT), EC 2.5.1.1
   Dimethylallyl diphosphate + Isopentenyl diphosphate => Geranyl diphosphate + Diphosphate  (cytoplasm)
   Genes: Paeniclostridium_sordellii_JGS444__.RAST.CDS.2486 and unknown genes
   Rhea 22411; KEGG R01658; MetaNetX MNXR97512

2. Geranyltranstransferase (GRTT), EC 2.5.1.10
   Geranyl diphosphate + Isopentenyl diphosphate => Farnesyl diphosphate + Diphosphate  (cytoplasm)
   Genes: unknown genes and Paeniclostridium_sordellii_JGS444__.RAST.CDS.2486
   Rhea 19364; KEGG R02003; MetaNetX MNXR99634

3. Farnesyltranstransferase (FRTT), EC 2.5.1.29
   Farnesyl diphosphate + Isopentenyl diphosphate => 2-trans,6-trans,10-trans-geranylgeranyl diphosphate(3-) + Diphosphate  (cytoplasm)
   Genes: Paeniclostridium_sordellii_JGS444__.RAST.CDS.2711 or Paeniclostridium_sordellii_JGS444__.RAST.CDS.2806
   MetaNetX MNXR55435

4. Farnesyltranstransferase (Trans, Trans, Cis-Geranylgeranyl Diphosphate-Generating) (FT), EC 2.5.1.-
   Farnesyl diphosphate + Isopentenyl diphosphate => Diphosphate + trans,trans,cis-Geranylgeranyl diphosphate  (cytoplasm)
   Genes: Paeniclostridium_sordellii_JGS444__.RAST.CDS.2077 or Paeniclostridium_sordellii_JGS444__.RAST.CDS.2627
   MetaNetX MNXR99666